Pathway: Nitrogen metabolism - Candidatus Paraluminiphilus aquimaris
KEGG pathway paqm00910
Organism: Candidatus Paraluminiphilus aquimaris (Prokaryotes > Bacteria > other Gammaproteobacteria > Paraluminiphilus)
The steps and any description are KEGG's general ones. This genome's genes are matched to them by orthology.
Class: Metabolism > Energy metabolism

## Reactions
- Ammonia => L-Glutamine. ATP + L-Glutamate + Ammonia <=> ADP + Orthophosphate + L-Glutamine (R00253, EC 6.3.1.2). Catalysed by glutamine synthetase: E0F26_00625, E0F26_03445, E0F26_03725.
- L-Glutamate <=> Ammonia. L-Glutamate + NAD+ + H2O <=> 2-Oxoglutarate + Ammonia + NADH + H+ (R00243, EC 1.4.1.3). Catalysed by glutamate dehydrogenase (NAD(P)+): E0F26_03815.
- L-Glutamate <=> Ammonia. L-Glutamate + NADP+ + H2O <=> 2-Oxoglutarate + Ammonia + NADPH + H+ (R00248, EC 1.4.1.13, 1.4.1.3). Catalysed by glutamate dehydrogenase (NAD(P)+): E0F26_03815; glutamate synthase (NADPH) large chain: gltB (E0F26_03650); glutamate synthase (NADPH) small chain: E0F26_03655.
- L-Glutamine => L-Glutamate. 2 L-Glutamate + NADP+ <=> L-Glutamine + 2-Oxoglutarate + NADPH + H+ (R00114, EC 1.4.1.13). Catalysed by glutamate synthase (NADPH) large chain: gltB; glutamate synthase (NADPH) small chain: E0F26_03655.
- 2-Nitropropane => Nitrite. Ethylnitronate + Oxygen + Reduced FMN <=> Acetaldehyde + Nitrite + FMN + H2O (R00025, EC 1.13.12.16). Catalysed by nitronate monooxygenase: E0F26_07920.
